MapMan bin: Photosynthesis > photophosphorylation > photosystem II > LHC-II complex
Species: Arabidopsis thaliana
Database: MapMan bin assignment (PLAZA 5.0)
Identifier: 1.1.1.1
Parent bin: Photosynthesis > photophosphorylation > photosystem II
Child terms with annotated genes: Photosynthesis > photophosphorylation > photosystem II > LHC-II complex > component LHCb1/2/3 (9); Photosynthesis > photophosphorylation > photosystem II > LHC-II complex > component LHCb4 (3); Photosynthesis > photophosphorylation > photosystem II > LHC-II complex > component LHCb5 (1); Photosynthesis > photophosphorylation > photosystem II > LHC-II complex > component LHCb6 (1); Photosynthesis > photophosphorylation > photosystem II > LHC-II complex > component LHCq (1)

Photosynthesis > photophosphorylation > photosystem II > LHC-II complex > component LHCb1/2/3 (9):
LHB1B2 LHB1B1 LHCB3 CAB2 LHCB2.2 CAB3 LHCB2.1 CAB1 LHCB2.3

Photosynthesis > photophosphorylation > photosystem II > LHC-II complex > component LHCb4 (3):
- LHCB4.1 (light harvesting complex photosystem II)
- LHCB4.2 (light harvesting complex photosystem II)
- LHCB4.3 (light harvesting complex photosystem II)

Photosynthesis > photophosphorylation > photosystem II > LHC-II complex > component LHCb5 (1):
- LHCB5 (light harvesting complex of photosystem II 5)

Photosynthesis > photophosphorylation > photosystem II > LHC-II complex > component LHCb6 (1):
LHCB6

Photosynthesis > photophosphorylation > photosystem II > LHC-II complex > component LHCq (1):
- AT1G76570 (Chlorophyll A-B binding family protein)
